Organism: Pseudomonas bharatica CSV86. Proteins placed by automatic annotation (unreviewed entries).

Member: 3-deoxy-8-phosphooctulonate synthase (EC 2.5.1.55). Genes: kdsA (CSV86_019075, L1M6K7)
  D-arabinose 5-phosphate + phosphoenolpyruvate + H2O = 3-deoxy-alpha-D-manno-2-octulosonate-8-phosphate + phosphate [RHEA:14053]
Member: Kdo2-lipid IVA acyltransferase (EC 2.3.1.241). Genes: lpxL (CSV86_003210, L1LSD2)
  an alpha-Kdo-(2->4)-alpha-Kdo-(2->6)-lipid IVA + a fatty acyl-[ACP] = an alpha-Kdo-(2->4)-alpha-Kdo-(2->6)-(acyl)-lipid IVA + holo-[ACP] [RHEA:69396]

Pathway: lipopolysaccharide biosynthesis (bacterial outer membrane biogenesis) in Pseudomonas bharatica CSV86.
